Organism: Aliidiomarina soli. Proteins placed by automatic annotation (unreviewed entries).

Sub-pathway: 5-aminolevulinate from L-glutamyl-tRNA(Glu)
Step 1 of 2: glutamyl-tRNA reductase (EC 1.2.1.70). Genes: hemA (CWE14_00855, A0A432WMT5)
  (S)-4-amino-5-oxopentanoate + tRNA(Glu) + NADP(+) = L-glutamyl-tRNA(Glu) + NADPH + H(+) [RHEA:12344]
Step 2 of 2: glutamate-1-semialdehyde 2,1-aminomutase (EC 5.4.3.8). Genes: hemL (CWE14_11030, A0A432WDS9)
  (S)-4-amino-5-oxopentanoate = 5-aminolevulinate [RHEA:14265]

Sub-pathway: coproporphyrinogen-III from 5-aminolevulinate
Step 1 of 4: porphobilinogen synthase (EC 4.2.1.24). Genes: CWE14_10415 (A0A432WFJ6)
  2 5-aminolevulinate = porphobilinogen + 2 H2O + H(+) [RHEA:24064]
Step 2 of 4: hydroxymethylbilane synthase (EC 2.5.1.61). Genes: hemC (CWE14_09250, A0A432WEX5)
  4 porphobilinogen + H2O = hydroxymethylbilane + 4 NH4(+) [RHEA:13185]
Step 4 of 4: uroporphyrinogen decarboxylase (EC 4.1.1.37). Genes: hemE (CWE14_10690, A0A432WFP5)
  uroporphyrinogen III + 4 H(+) = coproporphyrinogen III + 4 CO2 [RHEA:19865]

Sub-pathway: protoporphyrinogen-IX from coproporphyrinogen-III (AdoMet route)
Step 1 of 1: coproporphyrinogen dehydrogenase (EC 1.3.98.3). Genes: hemN (CWE14_05700, A0A432WJJ7)
  coproporphyrinogen III + 2 S-adenosyl-L-methionine = protoporphyrinogen IX + 2 5'-deoxyadenosine + 2 L-methionine + 2 CO2 [RHEA:15425]

Sub-pathway: protoporphyrinogen-IX from coproporphyrinogen-III (O2 route)
Step 1 of 1: coproporphyrinogen oxidase (EC 1.3.3.3). Genes: hemF (CWE14_04280, A0A432WIV1)
  coproporphyrinogen III + O2 + 2 H(+) = protoporphyrinogen IX + 2 CO2 + 2 H2O [RHEA:18257]

Sub-pathway: protoporphyrin-IX from protoporphyrinogen-IX
Step 1 of 1. Genes: CWE14_11040 (A0A432WDS4), CWE14_08420 (A0A432WHP3)
  protoporphyrinogen IX + 3 A = protoporphyrin IX + 3 AH2 [RHEA:62000]

Pathway: protoporphyrin-IX biosynthesis (porphyrin-containing compound metabolism) in Aliidiomarina soli.
